Thiamine biosynthesis in Desulfosarcina alkanivorans PL12

Genome GCF_009688945.1 (Thermodesulfobacteriota); 8 of 11 orthologous groups present.

- ThiC, 4-amino-2-methyl-5-hydroxymethylpyrimidine (HMP) synthase ThiC (COG0422; EC 4.1.99.17): DSCA_RS28885 (WP_155319738.1, 434 aa), DSCA_RS30350 (WP_155319982.1, 437 aa)
- ThiD, Hydroxymethylpyrimidine/phosphomethylpyrimidine kinase (COG0351; EC 2.7.1.49;EC 2.7.4.7): DSCA_RS27455 (WP_155319480.1, 270 aa)
- ThiS, Sulfur carrier protein ThiS (COG2104): DSCA_RS10140 (WP_167527698.1, 67 aa), DSCA_RS24635 (WP_231716557.1, 81 aa), DSCA_RS27530 (WP_155319494.1, 65 aa), DSCA_RS28865 (WP_155319735.1, 66 aa)
- ThiE, Thiamine monophosphate synthase (COG0352; EC 2.5.1.3): DSCA_RS13320 (WP_155316892.1, 217 aa)
- ThiG, Thiazole synthase ThiGH, ThiG subunit (COG2022; EC 2.8.1.10): DSCA_RS28870 (WP_155319736.1, 266 aa)
- ThiH, 2-iminoacetate synthase ThiH (COG1060; EC 4.1.99.19): DSCA_RS02480 (WP_155314925.1, 360 aa), DSCA_RS02490 (WP_155314927.1, 368 aa), DSCA_RS19370 (WP_155317991.1, 499 aa), DSCA_RS28875 (WP_155319737.1, 368 aa)
- ThiL, Thiamine monophosphate kinase (COG0611; EC 2.7.4.16): DSCA_RS00820 (WP_155314644.1, 332 aa)
- ThiM, Hydroxyethylthiazole kinase (COG2145; EC 2.7.1.50): DSCA_RS12155 (WP_231716461.1, 277 aa)
Not found in this genome: ThiI (COG0301), ThiN (COG1564), ThiR (COG1992)
